Coenzyme A biosynthesis in Frateuria aurantia DSM 6220

Class: Cofactor biosynthesis. Proteins placed by automatic annotation (unreviewed entries).

Sub-pathway: CoA from (R)-pantothenate
Step 1 of 5: pantothenate kinase (EC 2.7.1.33). Genes: coaX (Fraau_2431, H8L6B9)
  (R)-pantothenate + ATP = (R)-4'-phosphopantothenate + ADP + H(+) [RHEA:16373]
Step 3 of 5: phosphopantothenoylcysteine decarboxylase (EC 4.1.1.36); phosphopantothenate--cysteine ligase (CTP) (EC 6.3.2.5). Genes: coaBC (Fraau_3264, H8L279)
  N-[(R)-4-phosphopantothenoyl]-L-cysteine + H(+) = (R)-4'-phosphopantetheine + CO2 [RHEA:16793]
  (R)-4'-phosphopantothenate + L-cysteine + CTP = N-[(R)-4-phosphopantothenoyl]-L-cysteine + CMP + diphosphate + H(+) [RHEA:19397]
Step 4 of 5: pantetheine-phosphate adenylyltransferase (EC 2.7.7.3). Genes: coaD (Fraau_0266, H8L2C5)
  (R)-4'-phosphopantetheine + ATP + H(+) = 3'-dephospho-CoA + diphosphate [RHEA:19801]
Step 5 of 5: dephospho-CoA kinase (EC 2.7.1.24). Genes: coaE (Fraau_1171, H8L4F6)
  3'-dephospho-CoA + ATP = ADP + CoA + H(+) [RHEA:18245]
